Fatty acid beta-oxidation in Edaphobacillus lindanitolerans

Class: Lipid metabolism. Proteins placed by automatic annotation (unreviewed entries).

Member: 3-hydroxyacyl-CoA dehydrogenase (EC 1.1.1.35). Genes: SAMN05428946_2669 (A0A1U7PPZ3)
  a (3S)-3-hydroxyacyl-CoA + NAD(+) = a 3-oxoacyl-CoA + NADH + H(+) [RHEA:22432]
